Glycerophospholipid metabolism - Candidatus Phytoplasma luffae
KEGG pathway pluf00564
Organism: Candidatus Phytoplasma luffae (Prokaryotes > Bacteria > Mycoplasmatota > Phytoplasma)
Projected from a reference pathway through KEGG orthologs, so not all of it need apply to this organism.
Class: Metabolism > Lipid metabolism

## Phosphatidylethanolamine (PE) biosynthesis, PA => PS => PE (module M00093, complete in this genome)
Step 1: Phosphatidate => CDP-diacylglycerol. CTP + Phosphatidate <=> Diphosphate + CDP-diacylglycerol (R01799, EC 2.7.7.41). Catalysed by phosphatidate cytidylyltransferase: cdsA (LFWB_5710).
Step 2: CDP-diacylglycerol => Phosphatidylserine. CDP-diacylglycerol + L-Serine <=> CMP + Phosphatidylserine (R01800, EC 2.7.8.8). Catalysed by CDP-diacylglycerol---serine O-phosphatidyltransferase: pssA (LFWB_5310).
Step 3: Phosphatidylserine => Phosphatidylethanolamine. Phosphatidylserine <=> Phosphatidylethanolamine + CO2 (R02055, EC 4.1.1.65). Catalysed by phosphatidylserine decarboxylase: psd (LFWB_5320).

## Further reactions
sn-Glycerol 3-phosphate <=> Glycerone phosphate. sn-Glycerol 3-phosphate + NAD+ <=> Glycerone phosphate + NADH + H+ (R00842, EC 1.1.1.94). Catalysed by glycerol-3-phosphate dehydrogenase (NAD(P)+): gpsA (LFWB_1780).
1-Acyl-sn-glycerol 3-phosphate => Phosphatidate. Phosphatidate + CoA <=> 1-Acyl-sn-glycerol 3-phosphate + Acyl-CoA (R02241, EC 2.3.1.51). Catalysed by 1-acyl-sn-glycerol-3-phosphate acyltransferase: plsC (LFWB_6240).
sn-Glycerol 3-phosphate <=> Glycerone phosphate. sn-Glycerol 3-phosphate + NADP+ <=> Glycerone phosphate + NADPH + H+ (R00844, EC 1.1.1.94). Catalysed by glycerol-3-phosphate dehydrogenase (NAD(P)+): gpsA.
sn-Glycerol 3-phosphate => 1-Acyl-sn-glycerol 3-phosphate. Acyl phosphate + sn-Glycerol 3-phosphate <=> 1-Acyl-sn-glycerol 3-phosphate + Orthophosphate (R12241, EC 2.3.1.275). Catalysed by acyl phosphate:glycerol-3-phosphate acyltransferase: plsY (LFWB_1830).
CDP-diacylglycerol => Phosphatidylglycerophosphate. CDP-diacylglycerol + sn-Glycerol 3-phosphate <=> CMP + Phosphatidylglycerophosphate (R01801, EC 2.7.8.5). Catalysed by CDP-diacylglycerol---glycerol-3-phosphate 3-phosphatidyltransferase: pgsA (LFWB_1940).
Phosphatidylglycerophosphate => Phosphatidylglycerol. Phosphatidylglycerophosphate + H2O <=> Phosphatidylglycerol + Orthophosphate (R02029, EC 3.1.3.27). Catalysed by phosphatidylglycerophosphatase: LFWB_0930.

## Modules complete in this genome
Phosphatidylethanolamine (PE) biosynthesis, PA => PS => PE (M00093)
